# Protein modification > phosphorylation > protein serine/threonine phosphatase superfamily > PPM/PP2C Mn/Mg-dependent phosphatase families > clade D phosphatase

Organism: Quercus lobata
Source: MapMan bin assignment (PLAZA 5.0)

Genes assigned to this bin (9):
LOC115953085 LOC115953937 LOC115957519 LOC115968203 LOC115968411 LOC115994428 LOC115994843 LOC115995450 QL11p041058

Identifier: 18.4.25.2.4
Parent bin: Protein modification > phosphorylation > protein serine/threonine phosphatase superfamily > PPM/PP2C Mn/Mg-dependent phosphatase families
